# Aminoacyl-tRNA biosynthesis - Cryptococcus decagattii
KEGG pathway cdec00970
Organism: Cryptococcus decagattii (Eukaryotes > Fungi > Basidiomycetes > Tremellomycetes)
Projected from a reference pathway through KEGG orthologs, so not all of it need apply to this organism.
Class: Genetic Information Processing > Translation

Reactions:
* L-Tyrosine => L-Tyrosyl-tRNA(Tyr). ATP + L-Tyrosine + tRNA(Tyr) <=> AMP + Diphosphate + L-Tyrosyl-tRNA(Tyr) (R02918, EC 6.1.1.1). Catalysed by tyrosyl-tRNA synthetase: IAS62_006650 (89993418).
* L-Alanine => L-Alanyl-tRNA. ATP + L-Alanine + tRNA(Ala) <=> AMP + Diphosphate + L-Alanyl-tRNA (R03038, EC 6.1.1.7). Catalysed by alanyl-tRNA synthetase: IAS62_001988 (89988762), IAS62_003985 (89990757).
* L-Arginine => L-Arginyl-tRNA(Arg). ATP + L-Arginine + tRNA(Arg) <=> AMP + Diphosphate + L-Arginyl-tRNA(Arg) (R03646, EC 6.1.1.19). Catalysed by arginyl-tRNA synthetase: IAS62_002696 (89989469).
* L-Asparagine => L-Asparaginyl-tRNA(Asn). ATP + L-Asparagine + tRNA(Asn) <=> AMP + Diphosphate + L-Asparaginyl-tRNA(Asn) (R03648, EC 6.1.1.22). Catalysed by asparaginyl-tRNA synthetase: IAS62_000263 (89987039), IAS62_004589 (89991361).
* L-Asparaginyl-tRNA(Asn) => L-Aspartyl-tRNA(Asn). L-Asparaginyl-tRNA(Asn) + L-Glutamate + Orthophosphate + ADP <=> L-Aspartyl-tRNA(Asn) + L-Glutamine + ATP + H2O (R04212, EC 6.3.5.6). Catalysed by aspartyl-tRNA(Asn)/glutamyl-tRNA(Gln) amidotransferase subunit A: IAS62_005228 (89991998); aspartyl-tRNA(Asn)/glutamyl-tRNA(Gln) amidotransferase subunit B: IAS62_005390 (89992160).
* L-Cysteine => L-Cysteinyl-tRNA(Cys). ATP + L-Cysteine + tRNA(Cys) <=> AMP + Diphosphate + L-Cysteinyl-tRNA(Cys) (R03650, EC 6.1.1.16). Catalysed by cysteinyl-tRNA synthetase: IAS62_003142 (89989915).
* L-Glutamine => Glutaminyl-tRNA. ATP + L-Glutamine + tRNA(Gln) <=> AMP + Diphosphate + Glutaminyl-tRNA (R03652, EC 6.1.1.18). Catalysed by glutaminyl-tRNA synthetase: IAS62_003645 (89990417).
* Glutaminyl-tRNA => L-Glutamyl-tRNA(Gln). Glutaminyl-tRNA + L-Glutamate + Orthophosphate + ADP <=> L-Glutamyl-tRNA(Gln) + L-Glutamine + ATP + H2O (R03905, EC 6.3.5.7). Catalysed by aspartyl-tRNA(Asn)/glutamyl-tRNA(Gln) amidotransferase subunit A: IAS62_005228; aspartyl-tRNA(Asn)/glutamyl-tRNA(Gln) amidotransferase subunit B: IAS62_005390.
* Glycine => Glycyl-tRNA(Gly). ATP + Glycine + tRNA(Gly) <=> AMP + Diphosphate + Glycyl-tRNA(Gly) (R03654, EC 6.1.1.14). Catalysed by glycyl-tRNA synthetase: IAS62_003801 (89990573).
* L-Histidine => L-Histidyl-tRNA(His). ATP + L-Histidine + tRNA(His) <=> AMP + Diphosphate + L-Histidyl-tRNA(His) (R03655, EC 6.1.1.21). Catalysed by histidyl-tRNA synthetase: IAS62_001492 (89988267).
* L-Isoleucine => L-Isoleucyl-tRNA(Ile). ATP + L-Isoleucine + tRNA(Ile) <=> AMP + Diphosphate + L-Isoleucyl-tRNA(Ile) (R03656, EC 6.1.1.5). Catalysed by isoleucyl-tRNA synthetase: IAS62_003487 (89990259), IAS62_006317 (89993085).
* L-Leucine => L-Leucyl-tRNA. ATP + L-Leucine + tRNA(Leu) <=> AMP + Diphosphate + L-Leucyl-tRNA (R03657, EC 6.1.1.4). Catalysed by leucyl-tRNA synthetase: IAS62_005876 (89992645).
* L-Lysine => L-Lysyl-tRNA. ATP + L-Lysine + tRNA(Lys) <=> AMP + Diphosphate + L-Lysyl-tRNA (R03658, EC 6.1.1.6). Catalysed by lysyl-tRNA synthetase, class II: IAS62_002414 (89989187).
* L-Methionine => L-Methionyl-tRNA. ATP + L-Methionine + tRNA(Met) <=> AMP + Diphosphate + L-Methionyl-tRNA (R03659, EC 6.1.1.10). Catalysed by methionyl-tRNA synthetase: IAS62_000225 (89987001), IAS62_003712 (89990484).
* L-Methionyl-tRNA + 10-Formyltetrahydrofolate <=> Tetrahydrofolate + N-Formylmethionyl-tRNA (R03940, EC 2.1.2.9). Catalysed by methionyl-tRNA formyltransferase: IAS62_004319 (89991091).
* L-Phenylalanine => L-Phenylalanyl-tRNA(Phe). ATP + L-Phenylalanine + tRNA(Phe) <=> AMP + Diphosphate + L-Phenylalanyl-tRNA(Phe) (R03660, EC 6.1.1.20). Catalysed by phenylalanyl-tRNA synthetase alpha chain: IAS62_001513 (89988288), IAS62_005312 (89992082); phenylalanyl-tRNA synthetase beta chain: IAS62_001148 (89987923).
* L-Proline => L-Prolyl-tRNA(Pro). ATP + L-Proline + tRNA(Pro) <=> AMP + Diphosphate + L-Prolyl-tRNA(Pro) (R03661, EC 6.1.1.15). Catalysed by prolyl-tRNA synthetase: IAS62_002326 (89989100).
* L-Serine => L-Seryl-tRNA(Ser). ATP + L-Serine + tRNA(Ser) <=> AMP + Diphosphate + L-Seryl-tRNA(Ser) (R03662, EC 6.1.1.11). Catalysed by seryl-tRNA synthetase: IAS62_003088 (89989861), IAS62_005177 (89991947).
* L-Threonine => L-Threonyl-tRNA(Thr). ATP + L-Threonine + tRNA(Thr) <=> AMP + Diphosphate + L-Threonyl-tRNA(Thr) (R03663, EC 6.1.1.3). Catalysed by threonyl-tRNA synthetase: IAS62_003096 (89989869).
* L-Tryptophan => L-Tryptophanyl-tRNA(Trp). ATP + L-Tryptophan + tRNA(Trp) <=> AMP + Diphosphate + L-Tryptophanyl-tRNA(Trp) (R03664, EC 6.1.1.2). Catalysed by tryptophanyl-tRNA synthetase: IAS62_000044 (89986820).
* L-Valine => L-Valyl-tRNA(Val). ATP + L-Valine + tRNA(Val) <=> AMP + Diphosphate + L-Valyl-tRNA(Val) (R03665, EC 6.1.1.9). Catalysed by valyl-tRNA synthetase: IAS62_003244 (89990017).
* L-Aspartate => L-Aspartyl-tRNA(Asp). tRNA(Asp) + L-Aspartate + ATP <=> L-Aspartyl-tRNA(Asp) + Diphosphate + AMP (R05577, EC 6.1.1.12). Catalysed by aspartyl-tRNA synthetase: IAS62_004963 (89991734); aspartyl-tRNA synthetase: IAS62_005088 (89991858); ergosteryl-3beta-O-L-aspartate synthase: IAS62_005409 (89992179).
* L-Glutamate => L-Glutamyl-tRNA(Glu). tRNA(Glu) + L-Glutamate + ATP <=> L-Glutamyl-tRNA(Glu) + Diphosphate + AMP (R05578, EC 6.1.1.17). Catalysed by glutamyl-tRNA synthetase: IAS62_003728 (89990500), IAS62_004833 (89991604).
* L-Serine => L-Seryl-tRNA(Sec). ATP + L-Serine + tRNA(Sec) <=> AMP + Diphosphate + L-Seryl-tRNA(Sec) (R08218, EC 6.1.1.11). Catalysed by seryl-tRNA synthetase: IAS62_003088, IAS62_005177.

Other genes on the map:
* IAS62_000182 (89986958): tRNA Asn [K14220]
* IAS62_002434 (89989207): tRNA Asn [K14220]
* IAS62_006349 (89993117): tRNA Asn [K14220]
* IAS62_002597 (89989370): tRNA Gln [K14223]
* IAS62_003125 (89989898): tRNA His [K14226]
* IAS62_000672 (89987448): tRNA Ile [K14227]
* IAS62_006122 (89992891): tRNA Ile [K14227]
* IAS62_006141 (89992910): tRNA Ile [K14227]
* IAS62_006147 (89992916): tRNA Ile [K14227]
* IAS62_006150 (89992919): tRNA Ile [K14227]
* IAS62_006155 (89992924): tRNA Ile [K14227]
* IAS62_004272 (89991044): tRNA Pro [K14232]
* IAS62_000381 (89987157): tRNA Tyr [K14236]
* IAS62_000389 (89987165): tRNA Tyr [K14236]
* IAS62_004765 (89991536): tRNA Tyr [K14236]
* IAS62_005778 (89992547): tRNA Tyr [K14236]
